Pathway: Carbon fixation in photosynthetic organisms - Thermococcus barossii
KEGG pathway tbs00710
Organism: Thermococcus barossii (Prokaryotes > Archaea > Methanobacteriota > Thermococcus)
The steps and any description are KEGG's general ones. This genome's genes are matched to them by orthology.
Class: Metabolism > Energy metabolism

Reactions
CO2 + D-Ribulose 1,5-bisphosphate => 3-Phospho-D-glycerate. D-Ribulose 1,5-bisphosphate + CO2 + H2O <=> 2 3-Phospho-D-glycerate (R00024, EC 4.1.1.39). Catalysed by ribulose-bisphosphate carboxylase large chain: A3L01_06790.
3-Phospho-D-glycerate => 3-Phospho-D-glyceroyl phosphate. ATP + 3-Phospho-D-glycerate <=> ADP + 3-Phospho-D-glyceroyl phosphate (R01512, EC 2.7.2.3). Catalysed by phosphoglycerate kinase: A3L01_05730.
3-Phospho-D-glyceroyl phosphate => D-Glyceraldehyde 3-phosphate. D-Glyceraldehyde 3-phosphate + Orthophosphate + NAD+ <=> 3-Phospho-D-glyceroyl phosphate + NADH + H+ (R01061, EC 1.2.1.59). Catalysed by glyceraldehyde-3-phosphate dehydrogenase (NAD(P)+) (phosphorylating): A3L01_03935.
3-Phospho-D-glyceroyl phosphate => D-Glyceraldehyde 3-phosphate. D-Glyceraldehyde 3-phosphate + Orthophosphate + NADP+ <=> 3-Phospho-D-glyceroyl phosphate + NADPH + H+ (R01063, EC 1.2.1.59). Catalysed by glyceraldehyde-3-phosphate dehydrogenase (NAD(P)+) (phosphorylating): A3L01_03935.
D-Glyceraldehyde 3-phosphate <=> Glycerone phosphate (R01015, EC 5.3.1.1). Catalysed by triosephosphate isomerase (TIM): A3L01_09020.
D-Glyceraldehyde 3-phosphate + Glycerone phosphate => D-Fructose 1,6-bisphosphate. D-Fructose 1,6-bisphosphate <=> Glycerone phosphate + D-Glyceraldehyde 3-phosphate (R01068, EC 4.1.2.13). Catalysed by fructose-bisphosphate aldolase, class I: A3L01_05160.
D-Erythrose 4-phosphate + Glycerone phosphate => Sedoheptulose 1,7-bisphosphate. Sedoheptulose 1,7-bisphosphate <=> Glycerone phosphate + D-Erythrose 4-phosphate (R01829, EC 4.1.2.13). Catalysed by fructose-bisphosphate aldolase, class I: A3L01_05160.
D-Ribose 5-phosphate <=> D-Ribulose 5-phosphate (R01056, EC 5.3.1.6). Catalysed by ribose 5-phosphate isomerase A: A3L01_01570.
Phosphoenolpyruvate => Oxaloacetate. Orthophosphate + Oxaloacetate <=> H2O + Phosphoenolpyruvate + CO2 (R00345, EC 4.1.1.31). Catalysed by phosphoenolpyruvate carboxylase: A3L01_05630.
